L-isoleucine biosynthesis in Fusarium fujikuroi IMI 58289

Class: Amino-acid biosynthesis. Proteins placed by automatic annotation (unreviewed entries).

Sub-pathway: 2-oxobutanoate from L-threonine
Step 1 of 1: threonine ammonia-lyase (EC 4.3.1.19). Genes: FFUJ_00403 (S0DKR4)
  L-threonine = 2-oxobutanoate + NH4(+) [RHEA:22108]

Sub-pathway: L-isoleucine from 2-oxobutanoate
Step 1 of 4: acetolactate synthase (EC 2.2.1.6). Genes: FFUJ_09522 (S0EFA4)
  2 pyruvate + H(+) = (2S)-2-acetolactate + CO2 [RHEA:25249]
Step 2 of 4: ketol-acid reductoisomerase (NADP(+)) (EC 1.1.1.86); ketol-acid reductoisomerase [NAD(P)(+)] (EC 1.1.1.383). Genes: FFUJ_07333 (S0E1I1)
  (2R)-2,3-dihydroxy-3-methylbutanoate + NADP(+) = (2S)-2-acetolactate + NADPH + H(+) [RHEA:22068]
  (2R,3R)-2,3-dihydroxy-3-methylpentanoate + NADP(+) = (S)-2-ethyl-2-hydroxy-3-oxobutanoate + NADPH + H(+) [RHEA:13493]
Step 3 of 4: dihydroxy-acid dehydratase (EC 4.2.1.9). Genes: FFUJ_07689 (S0E6K4), FFUJ_13792 (S0EEC4)
  (2R,3R)-2,3-dihydroxy-3-methylpentanoate = (S)-3-methyl-2-oxopentanoate + H2O [RHEA:27694]
  (2R)-2,3-dihydroxy-3-methylbutanoate = 3-methyl-2-oxobutanoate + H2O [RHEA:24809]

Not placed at a step:
Other members. Genes: FFUJ_13515 (S0E3M7)
